MapMan bin: Vesicle trafficking > exocytic trafficking > secretory vesicle trafficking > ECHIDNA-YIP trafficking complex > component YIP5
Species: Musa acuminata
Database: MapMan bin assignment (PLAZA 5.0)
Identifier: 22.5.3.2.3
Parent bin: Vesicle trafficking > exocytic trafficking > secretory vesicle trafficking > ECHIDNA-YIP trafficking complex

Genes assigned to this bin (3):
- Ma03_g21560
- Ma08_g17210
- Ma09_g02900
